Protein homeostasis > proteolysis > protease inhibitor activities
Punica granatum, MapMan bin assignment (PLAZA 5.0)

Identifier: 19.4.6
Parent bin: Protein homeostasis > proteolysis
Child terms with annotated genes: Protein homeostasis > proteolysis > protease inhibitor activities > Serpin protease inhibitor (8); Protein homeostasis > proteolysis > protease inhibitor activities > Kunitz protease inhibitor (2); Protein homeostasis > proteolysis > protease inhibitor activities > PR6 protease inhibitor (7); Protein homeostasis > proteolysis > protease inhibitor activities > Cystatin protease inhibitor (5)

Protein homeostasis > proteolysis > protease inhibitor activities > Serpin protease inhibitor (8):
- PGR083G2266
- PGR083G1960
- PGR042G1211
- PGR083G1163
- PGR083G1295
- PGR042G1689
- PGR083G1605
- PGR083G0414

Protein homeostasis > proteolysis > protease inhibitor activities > Kunitz protease inhibitor (2):
PGR044G0702, PGR142G1324

Protein homeostasis > proteolysis > protease inhibitor activities > PR6 protease inhibitor (7):
- PGR102G1734
- PGR004G0313
- PGR004G1725
- PGR004G0366
- PGR102G1398
- PGR031G1849
- PGR004G0546

Protein homeostasis > proteolysis > protease inhibitor activities > Cystatin protease inhibitor (5):
- PGR044G0162
- PGR042G2892
- PGR142G1429
- PGR119G1689
- PGR042G1719
